# Ubiquinone and other terpenoid-quinone biosynthesis - Cylindrospermopsis raciborskii
KEGG pathway crk00130
Organism: Cylindrospermopsis raciborskii (Prokaryotes > Bacteria > Cyanobacteriota > Cylindrospermopsis)
Genes are placed on KEGG's reference pathway by orthology. The organism may not use every step.
Class: Metabolism > Metabolism of cofactors and vitamins

Phylloquinone biosynthesis, chorismate (+ phytyl-PP) => phylloquinol (module M00932, complete in this genome)
Step 1: Chorismate <=> Isochorismate (R01717, EC 5.4.4.2). Catalysed by menaquinone-specific isochorismate synthase: L3I90_09810.
Step 2: Isochorismate => 2-Succinyl-5-enolpyruvyl-6-hydroxy-3-cyclohexene-1-carboxylate. Isochorismate + 2-Oxoglutarate <=> 2-Succinyl-5-enolpyruvyl-6-hydroxy-3-cyclohexene-1-carboxylate + CO2 (R08165, EC 2.2.1.9). Catalysed by 2-succinyl-5-enolpyruvyl-6-hydroxy-3-cyclohexene-1-carboxylate synthase: menD (L3I90_01850).
Step 3: 2-Succinyl-5-enolpyruvyl-6-hydroxy-3-cyclohexene-1-carboxylate => (1R,6R)-6-Hydroxy-2-succinylcyclohexa-2,4-diene-1-carboxylate. 2-Succinyl-5-enolpyruvyl-6-hydroxy-3-cyclohexene-1-carboxylate <=> (1R,6R)-6-Hydroxy-2-succinylcyclohexa-2,4-diene-1-carboxylate + Pyruvate (R08166, EC 4.2.99.20). Catalysed by 2-succinyl-6-hydroxy-2,4-cyclohexadiene-1-carboxylate synthase: menH (L3I90_04480).
Step 4: (1R,6R)-6-Hydroxy-2-succinylcyclohexa-2,4-diene-1-carboxylate => 2-Succinylbenzoate. 2-Succinylbenzoate + H2O <=> (1R,6R)-6-Hydroxy-2-succinylcyclohexa-2,4-diene-1-carboxylate (R04031, EC 4.2.1.113). Catalysed by o-succinylbenzoate synthase: L3I90_09820.
Step 5: 2-Succinylbenzoate => 2-Succinylbenzoyl-CoA. ATP + 2-Succinylbenzoate + CoA <=> AMP + Diphosphate + 2-Succinylbenzoyl-CoA (R04030, EC 6.2.1.26). Catalysed by o-succinylbenzoate---CoA ligase: L3I90_09825.
Step 6: 2-Succinylbenzoyl-CoA <=> 1,4-Dihydroxy-2-naphthoyl-CoA. 2-Succinylbenzoyl-CoA <=> 1,4-Dihydroxy-2-naphthoyl-CoA + H2O (R07263, EC 4.1.3.36). Catalysed by naphthoate synthase: menB (L3I90_10505).
Step 7: 1,4-Dihydroxy-2-naphthoyl-CoA => 1,4-Dihydroxy-2-naphthoate. 1,4-Dihydroxy-2-naphthoyl-CoA + H2O <=> 1,4-Dihydroxy-2-naphthoate + CoA (R07262, EC 3.1.2.28). Catalysed by 1,4-dihydroxy-2-naphthoyl-CoA hydrolase: L3I90_09830.
Step 8: 1,4-Dihydroxy-2-naphthoate => 2-Carboxy-1,4-naphthoquinone. Reaction R12254. No gene is listed for this step.
Step 9: 2-Carboxy-1,4-naphthoquinone + Phytyl diphosphate => 2-Phytyl-1,4-naphthoquinone. Phytyl diphosphate + 2-Carboxy-1,4-naphthoquinone <=> 2-Phytyl-1,4-naphthoquinone + Diphosphate + CO2 (R12255, EC 2.5.1.130). Catalysed by 2-carboxy-1,4-naphthoquinone phytyltransferase: menA (L3I90_09815).
Step 10: 2-Phytyl-1,4-naphthoquinone => Demethylphylloquinol. 2-Phytyl-1,4-naphthoquinone + NADPH + H+ <=> Demethylphylloquinol + NADP+ (R11061, EC 1.6.5.12). Catalysed by demethylphylloquinone reductase: L3I90_11710.
Step 11: Demethylphylloquinol => Phylloquinol. Demethylphylloquinol + S-Adenosyl-L-methionine <=> Phylloquinol + S-Adenosyl-L-homocysteine (R04994, EC 2.1.1.329). Catalysed by demethylphylloquinol methyltransferase: ubiE (L3I90_06125).

Tocopherol/tocotorienol biosynthesis, homogentisate + phytyl/geranylgeranyl-PP => tocopherol/tocotorienol (module M00112, partly present)
Step 1: Phytyl diphosphate + Homogentisate => 2-Methyl-6-phytylquinol. Phytyl diphosphate + Homogentisate <=> 2-Methyl-6-phytylquinol + Diphosphate + CO2 (R07500, EC 2.5.1.115). Catalysed by homogentisate phytyltransferase / homogentisate geranylgeranyltransferase: L3I90_10970.
Step 2: 2-Methyl-6-phytylquinol => 2,3-Dimethyl-5-phytylquinol. Reaction R07501. No gene is listed for this step.
Step 3: 2,3-Dimethyl-5-phytylquinol <=> gamma-Tocopherol (R07502, EC 5.5.1.24). Catalysed by tocopherol cyclase: L3I90_01335.
Step 4: gamma-Tocopherol => alpha-Tocopherol. S-Adenosyl-L-methionine + gamma-Tocopherol <=> S-Adenosyl-L-homocysteine + alpha-Tocopherol (R07236, EC 2.1.1.95). Catalysed by tocopherol O-methyltransferase: L3I90_10975.
Step 5: From the product of step 1: 2-Methyl-6-phytylquinol <=> delta-Tocopherol (R07503, EC 5.5.1.24). Catalysed by tocopherol cyclase: L3I90_01335.
Step 6: delta-Tocopherol => beta-Tocopherol. delta-Tocopherol + S-Adenosyl-L-methionine <=> beta-Tocopherol + S-Adenosyl-L-homocysteine (R07504, EC 2.1.1.95). Catalysed by tocopherol O-methyltransferase: L3I90_10975.
Step 7: From the substrate of step 1: Geranylgeranyl diphosphate + Homogentisate => 6-Geranylgeranyl-2-methylbenzene-1,4-diol. Geranylgeranyl diphosphate + Homogentisate <=> Diphosphate + 6-Geranylgeranyl-2-methylbenzene-1,4-diol + CO2 (R10708, EC 2.5.1.116). Catalysed by homogentisate phytyltransferase / homogentisate geranylgeranyltransferase: L3I90_10970.
Step 8: 6-Geranylgeranyl-2-methylbenzene-1,4-diol => 6-Geranylgeranyl-2,3-dimethylbenzene-1,4-diol. Reaction R10710. No gene is listed for this step.
Step 9: 6-Geranylgeranyl-2,3-dimethylbenzene-1,4-diol => gamma-Tocotrienol. gamma-Tocotrienol <=> 6-Geranylgeranyl-2,3-dimethylbenzene-1,4-diol (R10624, EC 5.5.1.24). Catalysed by tocopherol cyclase: L3I90_01335.
Step 10: gamma-Tocotrienol => alpha-Tocotrienol. S-Adenosyl-L-methionine + gamma-Tocotrienol <=> S-Adenosyl-L-homocysteine + alpha-Tocotrienol (R10491, EC 2.1.1.95). Catalysed by tocopherol O-methyltransferase: L3I90_10975.
Step 11: From the product of step 7: 6-Geranylgeranyl-2-methylbenzene-1,4-diol => delta-Tocotrienol. delta-Tocotrienol <=> 6-Geranylgeranyl-2-methylbenzene-1,4-diol (R10623, EC 5.5.1.24). Catalysed by tocopherol cyclase: L3I90_01335.
Step 12: delta-Tocotrienol => beta-Tocotrienol. S-Adenosyl-L-methionine + delta-Tocotrienol <=> S-Adenosyl-L-homocysteine + beta-Tocotrienol (R10492, EC 2.1.1.95). Catalysed by tocopherol O-methyltransferase: L3I90_10975.

Further reactions
- 4-Hydroxybenzoate + all-trans-Polyprenyl diphosphate => 4-Hydroxy-3-polyprenylbenzoate. all-trans-Polyprenyl diphosphate + 4-Hydroxybenzoate <=> 4-Hydroxy-3-polyprenylbenzoate + Diphosphate (R05000, EC 2.5.1.39). Catalysed by 4-hydroxybenzoate polyprenyltransferase: L3I90_12965.
- Chorismate <=> 4-Hydroxybenzoate. 4-Hydroxybenzoate + Pyruvate <=> Chorismate (R01302, EC 4.1.3.40). Catalysed by chorismate lyase: L3I90_02460.
- 4-Hydroxy-3-polyprenylbenzoate => 2-Polyprenylphenol. 2-Polyprenylphenol + CO2 <=> 4-Hydroxy-3-polyprenylbenzoate (R04985, EC 4.1.1.98). Catalysed by 4-hydroxy-3-polyprenylbenzoate decarboxylase: L3I90_01265; flavin prenyltransferase: L3I90_14685.
- 2-Polyprenyl-6-methoxyphenol => 2-Methoxy-6-all-trans-polyprenyl-1,4-benzoquinol. 2-Polyprenyl-6-methoxyphenol + Oxygen <=> 2-Methoxy-6-all-trans-polyprenyl-1,4-benzoquinol + H2O (R12658, EC 1.14.13.-). Catalysed by 2-octaprenyl-6-methoxyphenol hydroxylase: L3I90_10470.
- 3-(4-Hydroxyphenyl)pyruvate => Homogentisate. 3-(4-Hydroxyphenyl)pyruvate + Oxygen <=> Homogentisate + CO2 (R02521, EC 1.13.11.27). Catalysed by 4-hydroxyphenylpyruvate dioxygenase: hppD (L3I90_02130).
- 2-Polyprenyl-6-methoxyphenol + Oxygen <=> 2-Polyprenyl-6-methoxy-1,4-benzoquinone + H2O (R08773, EC 1.14.13.-). Catalysed by 2-octaprenyl-6-methoxyphenol hydroxylase: L3I90_10470.

Modules complete in this genome
- Phylloquinone biosynthesis, chorismate (+ phytyl-PP) => phylloquinol (M00932)
